Organism: Xenopus tropicalis

Receptors in cell-cell communication lists:
fgfr1: listed by ConnectomeDB2025; inferred from the human pair; PMID 10381577, 16597617, 8290257
fgfr2: listed by ConnectomeDB2025; inferred from the human pair; PMID 10381577, 16597617, 8663044
fgfr3: listed by ConnectomeDB2025; inferred from the human pair; PMID 16597617, 10574949, 8663044
fgfr4: listed by ConnectomeDB2025; inferred from the human pair; PMID 16597617, 10736564, 8663044
fgfrl1: listed by ConnectomeDB2025; inferred from the human pair; PMID 19920134

Ligand: fgf8